Glutathione biosynthesis in Monopterus albus

Class: Sulfur metabolism. Proteins placed by automatic annotation (unreviewed entries).

Sub-pathway: glutathione from L-cysteine and L-glutamate
Step 1 of 2: glutamate--cysteine ligase (EC 6.3.2.2). Genes: ENSMALG00000000612.1 (A0A3Q3IDH6)
  L-cysteine + L-glutamate + ATP = gamma-L-glutamyl-L-cysteine + ADP + phosphate + H(+) [RHEA:13285]
Step 2 of 2: glutathione synthase (EC 6.3.2.3). Genes: ENSMALG00000016209.1 (A0A3Q3K4Z9)
  gamma-L-glutamyl-L-cysteine + glycine + ATP = glutathione + ADP + phosphate + H(+) [RHEA:13557]
  gamma-L-glutamyl-(2S)-2-aminobutanoate + glycine + ATP = ophthalmate + ADP + phosphate + H(+) [RHEA:72075]

Not placed at a step:
Other members. Genes: ENSMALG00000016615.1 (A0A3Q3JT82)
